One subsystem of EMBL GEMs Acidithiobacillus caldus ATCC 51756, a genome-scale metabolic model of Acidithiobacillus caldus ATCC 51756: 5 reactions.
The model file names no subsystems; reactions are grouped by the subsystem or pathway that their identifiers have in BiGG, VMH, KEGG or MetaCyc, so a group may be only a fragment of its pathway.

1. FAO10
   ATP + 9 CoA + 7 FAD + 8 H2O + 8 NAD+ + Octadecenoate (n-C18:1) → 9 Acetyl-CoA + AMP + 7 FADH2 + 8 H+ + 8 NADH + Diphosphate  (cytosol)

2. PLIPA1E160, EC 3.1.1.32
   H2O + Phosphatidylethanolamine (dihexadecanoyl, n-C16:0) → 2-Acyl-sn-glycero-3-phosphoethanolamine (n-C16:0) + H+ + Hexadecanoate (n-C16:0)  (cytosol)

3. Fatty acid oxidation (n-C16:0)
   ATP + 8 CoA + 7 FAD + 7 H2O + Hexadecanoate (n-C16:0) + 7 NAD+ → 8 Acetyl-CoA + AMP + 7 FADH2 + 7 H+ + 7 NADH + Diphosphate  (cytosol)

4. PLIPA1E180, EC 3.1.1.32
   H2O + Phosphatidylethanolamine (dioctadecanoyl, n-C18:0) → 2-Acyl-sn-glycero-3-phosphoethanolamine (n-C18:0) + H+ + Octadecanoate (n-C18:0)  (cytosol)

5. FAS200
   3 H+ + Malonyl-CoA + 2 NADPH + Octadecanoate (n-C18:0) → CO2 + CoA + H2O + 2 NADP+ + Arachidic acid  (cytosol)

Subsystem: Fatty Acid Metabolism